L-tryptophan biosynthesis in Nocardioides albertanoniae

Class: Amino-acid biosynthesis. Proteins placed by automatic annotation (unreviewed entries).

Sub-pathway: L-tryptophan from chorismate
Step 2 of 5: anthranilate phosphoribosyltransferase (EC 2.4.2.18). Genes: trpD (FB381_3187, A0A543A9J9)
  N-(5-phospho-beta-D-ribosyl)anthranilate + diphosphate = 5-phospho-alpha-D-ribose 1-diphosphate + anthranilate [RHEA:11768]
Step 4 of 5: indole-3-glycerol-phosphate synthase (EC 4.1.1.48). Genes: trpC (FB381_3091, A0A543A993)
  1-(2-carboxyphenylamino)-1-deoxy-D-ribulose 5-phosphate + H(+) = (1S,2R)-1-C-(indol-3-yl)glycerol 3-phosphate + CO2 + H2O [RHEA:23476]
Step 5 of 5: tryptophan synthase (EC 4.2.1.20). Genes: trpB (FB381_3090, A0A543A998), trpA (FB381_3089, A0A543A9P9)
  (1S,2R)-1-C-(indol-3-yl)glycerol 3-phosphate + L-serine = D-glyceraldehyde 3-phosphate + L-tryptophan + H2O [RHEA:10532]
